Aeromonas allosaccharophila BIM B-1809
======================================

Carbohydrate-active enzymes of this genome, by CAZy family (locus or protein name [GenBank protein]).
Taxonomy ID: 656
Lineage: cellular organisms; Bacteria; Pseudomonadati; Pseudomonadota; Gammaproteobacteria; Aeromonadales; Aeromonadaceae; Aeromonas
Glycoside Hydrolases (GH) in 50 proteins; GlycosylTransferases (GT) in 41 proteins; Carbohydrate Esterases (CE) in 3 proteins; Auxiliary Activitys (AA) in 1 proteins; Carbohydrate-Binding Modules (CBM) in 21 proteins

GH1 (2): RY972_15845 [WOE65512.1]; RY972_09395 [WOE68234.1]
GH2 (1): RY972_20840 [WOE66399.1]
GH3 (1): RY972_13065 [WOE65004.1]
GH4 (1): RY972_15860 [WOE65515.1]
GH9 (1): RY972_06305 [WOE67672.1]
GH13 (5): RY972_10510 [WOE68443.1]; RY972_05495 [WOE67533.1]; RY972_18970 (TreC) [WOE66065.1]; RY972_18850 [WOE66047.1]; RY972_05780 [WOE67583.1]
GH18+CBM5+CBM5 (2): RY972_16940 [WOE65705.1]; RY972_16930 [WOE65703.1]
GH18+CBM5+CBM73 (1): RY972_21420 [WOE66506.1]
GH19+CBM5 (1): RY972_10405 [WOE68422.1]
GH20 (2): RY972_07465 [WOE67889.1]; RY972_06295 [WOE67670.1]
GH23 (6): RY972_04040 [WOE67275.1]; RY972_18400 (MltC) [WOE65963.1]; RY972_08700 (MltF) [WOE68111.1]; RY972_14755 [WOE68645.1]; RY972_01520 [WOE68523.1]; RY972_07605 [WOE67914.1]
GH23+CBM50+CBM50 (1): RY972_14560 [WOE65276.1]
GH32 (1): RY972_07080 [WOE67815.1]
GH36 (1): RY972_09985 [WOE68344.1]
GH42 (1): RY972_14595 [WOE65283.1]
GH53 (3): RY972_14600 [WOE65284.1]; RY972_14640 [WOE65292.1]; RY972_14635 [WOE65291.1]
GH63 (1): RY972_06065 (YgjK) [WOE67629.1]
GH73 (1): RY972_07800 (FlgJ) [WOE67950.1]
GH77 (1): RY972_17940 (MalQ) [WOE65888.1]
GH84 (1): RY972_07235 [WOE67845.1]
GH92 (4): RY972_14260 [WOE65225.1]; RY972_14255 [WOE65224.1]; RY972_14250 [WOE65223.1]; RY972_14245 [WOE65222.1]
GH102 (1): RY972_10475 (MltA) [WOE68436.1]
GH103 (2): RY972_16685 (MltB) [WOE65665.1]; RY972_07515 (MltB) [WOE67899.1]
GHnc (2): RY972_02970 [WOE67087.1]; RY972_11020 (MltG) [WOE64632.1]
GT1 (1): RY972_03440 [WOE67167.1]
GT2 (10): RY972_12850 [WOE64965.1]; RY972_08390 [WOE68055.1]; RY972_02490 [WOE66999.1]; RY972_08360 [WOE68052.1]; RY972_00440 [WOE66634.1]; RY972_06965 [WOE67794.1]; RY972_06955 [WOE67792.1]; RY972_10070 [WOE68358.1]; RY972_08375 (fragment) [WOE68587.1]; RY972_05510 [WOE67536.1]
GT4 (6): RY972_10075 [WOE68359.1]; RY972_10145 [WOE68373.1]; RY972_10060 [WOE68356.1]; RY972_08400 [WOE68057.1]; RY972_06930 [WOE67787.1]; RY972_10150 [WOE68374.1]
GT4+CE4 (1): RY972_21100 [WOE66448.1]
GT5 (1): RY972_02320 (GlgA) [WOE66966.1]
GT9 (4): RY972_00435 [WOE66633.1]; RY972_00445 (WaaF) [WOE66635.1]; RY972_21080 [WOE66444.1]; RY972_00205 [WOE66594.1]
GT19 (1): RY972_16355 (LpxB) [WOE65601.1]
GT25 (1): RY972_21090 [WOE66446.1]
GT28 (1): RY972_19500 (MurG) [WOE66155.1]
GT30 (1): RY972_00450 (WaaA) [WOE66636.1]
GT35 (1): RY972_12195 [WOE64842.1]
GT51 (4): RY972_11540 (MtgA) [WOE68618.1]; RY972_05670 [WOE67562.1]; RY972_17790 (MrcB) [WOE65859.1]; RY972_08210 (PbpC) [WOE68022.1]
GT56 (1): RY972_06890 [WOE67780.1]
GT104 (1): RY972_05240 (EarP) [WOE67487.1]
GT107+GT107 (1): RY972_12840 [WOE64963.1]
GT119 (2): RY972_16680 (RodA) [WOE65664.1]; RY972_19505 (FtsW) [WOE66156.1]
GT121 (1): RY972_10140 [WOE68372.1]
GTnc (3): RY972_10125 [WOE68369.1]; RY972_08320 (PseG) [WOE68044.1]; RY972_05500 [WOE67534.1]
CE9 (1): RY972_07450 (NagA) [WOE67886.1]
CE11 (1): RY972_19475 (LpxC) [WOE66150.1]
AA10+CBM73 (1): RY972_02470 (GbpA) [WOE66995.1]
CBM5+CBM73+GH19 (1): RY972_16925 [WOE65702.1]
CBM34+GH13 (1): RY972_20800 (MalZ) [WOE66391.1]
CBM41+CBM48+GH13 (1): RY972_02570 (PulA) [WOE67014.1]
CBM48+GH13 (3): RY972_11930 (GlgX) [WOE64791.1]; RY972_17945 (GlgB) [WOE65889.1]; RY972_17950 (GlgX) [WOE65890.1]
CBM50 (1): RY972_00910 [WOE66721.1]
CBM50+CBM50 (2): RY972_17450 [WOE65795.1]; RY972_03765 [WOE67228.1]
CBM73+GH18+CBM5 (1): RY972_16895 [WOE68666.1]
CBMnc (1): RY972_00165 [WOE66587.1]